EMBL GEMs Burkholderia ubonensis MSMB22: Reactions with no subsystem
Organism: Burkholderia ubonensis MSMB22
22 reactions and 18 genes.

1. Arsenate reductase (thioredoxin), EC 1.20.4.4
   Arsenate + Reduced thioredoxin => Arsenite + H2O + Oxidized thioredoxin  (cytosol)
   Genes: WP_045563738.1

2. 4 carboxymuconolactone decarboxylase, EC 4.1.1.44
   4-Carboxymuconolactone => CO2 + H+ + 5-Oxo-4,5-dihydrofuran-2-acetate  (cytosol)
   Genes: WP_045566621.1

3. CYSS2, EC 2.5.1.47
   O-Acetyl-L-serine + Thiosulfate => Acetate + S-Sulfo-L-cysteine  (cytosol)
   Genes: WP_042583423.1

4. 3 hydroxyacyl CoA dehydratase  3 hydroxydodecanoyl CoA
   (S)-3-Hydroxydodecanoyl-CoA <=> H2O + Trans Dodec 2 enoyl CoA  (cytosol)
   Genes: WP_045563795.1

5. NAD(P)H-flavin oxidoreductase, EC 1.5.1.39
   Reduced FMN + NADP+ => FMN + H+ + NADPH  (cytosol)
   Genes: WP_045564177.1

6. Glutaredoxin reductase, EC 1.8.4.2
   Glutaredoxin (oxidized) + 2 Reduced glutathione => Glutaredoxin (reduced) + Oxidized glutathione  (cytosol)
   Genes: WP_010090591.1 or WP_045566745.1

7. Glutathione peroxidase
   Oxidized glutathione + 2 H2O <=> 2 Reduced glutathione + Hydrogen peroxide  (extracellular space)
   Genes: WP_042584305.1

8. 3 hydroxyacyl CoA dehydrogenase  acetoacetyl CoA
   Acetoacetyl-CoA + H+ + NADH <=> NAD+ + S 3 Hydroxybutyryl CoA  (cytosol)
   Genes: WP_045565906.1 or WP_045567202.1

9. 3 hydroxyacyl CoA dehydratase  3 hydroxybutanoyl CoA
   S 3 Hydroxybutyryl CoA <=> Crotonoyl-CoA + H2O  (cytosol)
   Genes: WP_045563795.1

10. HOPNTAL3, EC 4.1.3.39
   4-Hydroxy-2-oxopentanoate => Acetaldehyde + Pyruvate  (cytosol)

11. Acetohydroxy acid isomeroreductase, EC 1.1.1.86
   (S)-2-Acetolactate + H+ + NADPH => (R)-2,3-Dihydroxy-3-methylbutanoate + NADP+  (cytosol)
   Genes: WP_045565956.1

12. 3-ketoacyl-CoA thiolase, EC 2.3.1.9
   3-Oxohexanoyl-CoA + CoA => Acetyl-CoA + Butanoyl-CoA  (cytosol)
   Genes: WP_045565892.1

13. Hydroxymethylglutaryl CoA synthase (ir), EC 2.3.3.10
   Acetoacetyl-CoA + Acetyl-CoA + H2O => CoA + H+ + Hydroxymethylglutaryl CoA  (cytosol)

14. NADH oxidase, EC 1.6.3.3
   H+ + NADH + O2 => Hydrogen peroxide + NAD+  (cytosol)
   Genes: WP_045564783.1 and WP_045567021.1

15. Phosphoglycerate mutase, EC 5.4.2.12
   3-Phospho-D-glycerate <=> D-Glycerate 2-phosphate  (cytosol)
   Genes: WP_045566662.1

16. Succinyldiaminopimelate transaminase, EC 2.6.1.17
   L-Glutamate + N-Succinyl-2-L-amino-6-oxoheptanedioate => 2-Oxoglutarate + N-Succinyl-LL-2,6-diaminoheptanedioate  (cytosol)
   Genes: WP_045566401.1

17. Xylose isomerase, EC 5.3.1.5
   D-Fructose => D-Glucose  (cytosol)
   Genes: WP_045565928.1

18. Cystathionine g lyase
   H2O + L Cystathionine => 2-Oxobutanoate + L-Cysteine + Ammonium  (cytosol)
   Genes: WP_045564994.1

19. O succinylhomoserine lyase  L cysteine
   L-Cysteine + O-Succinyl-L-homoserine => H+ + Succinate + L Cystathionine  (cytosol)

20. Cystathionine b lyase
   H2O + L Cystathionine => L-Homocysteine + Ammonium + Pyruvate  (cytosol)
   Genes: WP_045564994.1

21. Cystathionine b synthase
   L-Homocysteine + L-Serine => H2O + L Cystathionine  (cytosol)

22. Biomass reaction
   0.000215957 10-Formyltetrahydrofolate + 0.497466 L-Alanine + 0.000215957 S-Adenosyl-L-methionine + 0.286451 L-Arginine + 0.233442 L-Asparagine + 0.233442 L-Aspartate + 52.4155 ATP + 0.00504062 Calcium + 0.00504062 Chloride + 0.000557809 CoA + 9.68419e-05 Co2+ + 0.129292 CTP + 0.000686609 Cu2+ + 0.0886878 L-Cysteine + 0.0253397 DATP + 0.0261638 DCTP + 0.0261638 DGTP + 0.0253397 DTTP + 0.000215957 FAD + 0.00650293 Fe2+ + 0.00756142 Fe3+ + 0.254849 L-Glutamine + 0.254849 L-Glutamate + 0.59329 Glycine + 0.208303 GTP + 47.0666 H2O + 0.0917461 L-Histidine + 0.281354 L-Isoleucine + 0.189029 Potassium + 0.436303 L-Leucine + 0.332324 L-Lysine + 0.148832 L-Methionine + 0.00840103 Magnesium + 0.000215957 5,10-Methylenetetrahydrofolate + 0.000669178 Mn2+ + 9.68419e-05 Menaquinol 8 + 0.00177318 NAD+ + 0.000432883 NADP+ + 0.179414 L-Phenylalanine + 0.214074 L-Proline + 0.000215957 Pyridoxal 5'-phosphate + 0.000215957 Riboflavin + 0.208977 L-Serine + 0.004201 Sulfate + 0.000215957 5,6,7,8-Tetrahydrofolate + 0.000215957 Thiamine diphosphate + 0.245675 L-Threonine + 0.0550478 L-Tryptophan + 0.133541 L-Tyrosine + 0.0968419 Undecaprenyl-diphospho-N-acetylmuramoyl-(N-acetylglucosamine)-L-ala-D-glu-meso-2,6-diaminopimeloyl-D-ala-D-ala + 0.139553 UTP + 0.409798 L-Valine + 0.000330231 Zinc => 52.2462 ADP + 52.2462 H+ + 52.242 Phosphate + 0.749462 Diphosphate  (cytosol)

Genes: WP_045563738.1, WP_045566621.1, WP_042583423.1, WP_045564994.1, WP_045563795.1, WP_045564177.1, WP_010090591.1, WP_045566745.1, WP_042584305.1, WP_045565906.1, WP_045567202.1, WP_045565956.1, WP_045565892.1, WP_045564783.1, WP_045567021.1, WP_045566662.1, WP_045566401.1, WP_045565928.1